Pathway: Teichoic acid biosynthesis - Azospira inquinata
KEGG pathway aiq00552
Organism: Azospira inquinata (Prokaryotes > Bacteria > Betaproteobacteria > Azospira)
The steps and any description are KEGG's general ones. This genome's genes are matched to them by orthology.
Only part of this genome's gene assignments is listed here.
Class: Metabolism > Glycan biosynthesis and metabolism

Reactions:
di-trans,poly-cis-Undecaprenyl diphosphate => di-trans,poly-cis-Undecaprenyl phosphate. di-trans,poly-cis-Undecaprenyl diphosphate + H2O <=> di-trans,poly-cis-Undecaprenyl phosphate + Orthophosphate (R05627, EC 3.6.1.27). Catalysed by undecaprenyl-diphosphatase: Azoinq_08730.
UDP-N-acetyl-alpha-D-glucosamine => UDP-2-acetamido-4-dehydro-2,6-dideoxyglucose. UDP-N-acetyl-alpha-D-glucosamine <=> UDP-2-acetamido-4-dehydro-2,6-dideoxyglucose + H2O (R10266, EC 4.2.1.135). Catalysed by UDP-N-acetylglucosamine 4,6-dehydratase: Azoinq_08540.
UDP-D-glucose + 1,2-Diacyl-sn-glycerol => alpha-Glc-DAG. UDP-D-glucose + 1,2-Diacyl-sn-glycerol <=> UDP + alpha-Glc-DAG (R12902, EC 2.4.1.337). Catalysed by 1,2-diacylglycerol 3-alpha-glucosyltransferase: Azoinq_02415.
